# Srp14
Organism: Rattus norvegicus (translated from human by orthology)
Evidence: text mining, prediction, high-throughput screens or automatic expansion of pathway diagrams; not curated as such by hand
Identifier: A0A8I5Y6U5

Text-mined or predicted regulation:
Transcription factors without a cited paper, each regulates transcription of Srp14: A0A8I5ZMQ8, Egr1, Esr1, Ets1, Fos, Hnf4a, Tfap2c [PAZAR, DoRothEA confidence D]; A0A8I5ZY95, A6IHA5, A6KC47, Batf, Bcl6, Nfkb1, Nfkb2, Nr2f6, Zeb1 [ReMap, DoRothEA confidence D]